Protein homeostasis > autophagy > nucleation complexes > auxiliary ATG6-stability component TRAF1
Brachypodium distachyon, MapMan bin assignment (PLAZA 5.0)

Identifier: 19.3.2.3
Parent bin: Protein homeostasis > autophagy > nucleation complexes

Genes assigned to this bin (3):
- LOC100840211 (TNF receptor-associated factor homolog 1b)
- LOC100836292 (TNF receptor-associated factor homolog 1a)
- LOC100846300 (TNF receptor-associated factor homolog 1a)
